Ubiquinone biosynthesis in Acidiphilium multivorum AIU301

Genome GCF_000202835.1 (Alphaproteobacteria); 6 of 9 orthologous groups present.

- UbiA, 4-hydroxybenzoate polyprenyltransferase (COG0382; EC 2.5.1.39): ACMV_RS09450 (WP_013640265.1, 309 aa), ACMV_RS10540 (WP_041665324.1, 305 aa)
- UbiH, 2-polyprenyl-6-methoxyphenol hydroxylase (COG0654; EC 1.14.13.240): ACMV_RS01725 (WP_013639330.1, 414 aa), ACMV_RS02305 (WP_013639426.1, 396 aa), ACMV_RS10405 (WP_013640416.1, 398 aa)
- AarF, Probable protein kinase of UbiI (COG0661): ACMV_RS07570 (WP_011942276.1, 452 aa)
- UbiG, 2-polyprenyl-6-hydroxyphenol methylase (COG2227; EC 2.1.1.222): ACMV_RS04360 (WP_007422819.1, 249 aa), ACMV_RS06910 (WP_013639962.1, 581 aa), ACMV_RS09490 (WP_013640273.1, 237 aa), ACMV_RS15840 (WP_013641072.1, 191 aa), ACMV_RS21810 (WP_013639963.1, 1046 aa)
- COQ7, Demethoxyubiquinone hydroxylase (COG2941; EC 1.14.99.60): ACMV_RS00850 (WP_007423047.1, 182 aa)
- COQ4, Ubiquinone biosynthesis protein COQ4 (COG5031; EC 4.1.1.130): ACMV_RS03335 (WP_013639544.1, 273 aa)
Not found in this genome: UbiC (COG3161), UbiD (COG0043), UbiX (COG0163)
